heme a biosynthesis

Organism: Rosa multiflora
Source: RmultifloraCyc enzyme list, placed on PMN pathways by enzyme name (computationally predicted pathway/genome database)

Reactions in order:
1. protoheme + (2E,6E)-farnesyl diphosphate + H2O => ferroheme o + diphosphate (EC 2.5.1.141; HEMEOSYN-RXN)
   enzyme: heme o biosynthesis, encoded by RMU_SC0000367.1_G000112, RMU_SC0010380.1_G000011, RMU_SC0004127.1_G000003
2. ferroheme o + H2O + an oxidized electron carrier => ferroheme i + a reduced two electron carrier (RXN-18428)
   enzyme: heme a synthase, encoded by RMU_SC0000746.1_G000001, RMU_CO8082618.1_G000001, RMU_CO8275245.1_G000001, RMU_SSC0000217.1_G000007
3. ferroheme i + H2O + an oxidized electron carrier => hydroxyferroheme i + a reduced two electron carrier (RXN-18430)
   enzyme: heme a synthase, encoded by RMU_SC0000746.1_G000001, RMU_CO8082618.1_G000001, RMU_CO8275245.1_G000001, RMU_SSC0000217.1_G000007
4. hydroxyferroheme i => ferroheme a + H2O (RXN-18431; spontaneous)

Genes (7): RMU_SC0000367.1_G000112, RMU_SC0010380.1_G000011, RMU_SC0004127.1_G000003, RMU_SC0000746.1_G000001, RMU_CO8082618.1_G000001, RMU_CO8275245.1_G000001, RMU_SSC0000217.1_G000007

Identifier: PWY-7856
Pathway class: Heme Biosynthesis
Linked pathways: protoheme -> heme b biosynthesis II (oxygen-independent) -> heme b biosynthesis I (aerobic)
Evidence in the reference record: experimental
